Pathway: Folate transport and metabolism - Aspergillus niger (black aspergilli)
KEGG pathway ang04981
Organism: Aspergillus niger (black aspergilli) (Eukaryotes > Fungi > Ascomycetes > Eurotiomycetes)
The steps and any description are KEGG's general ones. This genome's genes are matched to them by orthology.
Only part of this genome's gene assignments is listed here.
Class: Organismal Systems > Digestive system

[Genes]
  An14g00570: thymidylate synthase [K00560; EC 2.1.1.45]
  An05g00410: glycine hydroxymethyltransferase [K00600; EC 2.1.2.1]
  An16g02970: glycine hydroxymethyltransferase [K00600; EC 2.1.2.1]
  An04g09750: uncharacterized protein [K01930; EC 6.3.2.17]
  An03g04060: uncharacterized protein [K05665; EC 7.6.2.3]
  An09g00060: uncharacterized protein [K05665; EC 7.6.2.3]
  An02g04910: uncharacterized protein [K05681]
  An07g09170: uncharacterized protein [K05681]
